Ethanolamine degradation in Gordonia mangrovi

Class: Amine and polyamine degradation. Proteins placed by automatic annotation (unreviewed entries).

Member: ethanolamine ammonia-lyase (EC 4.3.1.7). Genes: eutB (GIY30_21795, A0A6L7GVH0), eutC (GIY30_21790, A0A6L7GYW5)
  ethanolamine = acetaldehyde + NH4(+) [RHEA:15313]
